Organism: Macrococcus bovicus. Proteins placed by automatic annotation (unreviewed entries).

Sub-pathway: UMP from uracil
Step 1 of 1: uracil phosphoribosyltransferase (EC 2.4.2.9). Genes: upp (ERX55_07940, A0A4R6BYT9)
  UMP + diphosphate = 5-phospho-alpha-D-ribose 1-diphosphate + uracil [RHEA:13017]

Sub-pathway: UMP from uridine
Step 1 of 1: uridine/cytidine kinase (EC 2.7.1.48). Genes: udk (ERX55_01595, A0A4R6C3M9)
  cytidine + ATP = CMP + ADP + H(+) [RHEA:24674]
  uridine + ATP = UMP + ADP + H(+) [RHEA:16825]

Pathway: UMP biosynthesis via salvage pathway (pyrimidine metabolism) in Macrococcus bovicus.
